IMP biosynthesis via salvage pathway in Pantoea alhagi

Class: Purine metabolism. Proteins placed by automatic annotation (unreviewed entries).

Sub-pathway: IMP from hypoxanthine
Step 1 of 1: hypoxanthine phosphoribosyltransferase (EC 2.4.2.8). Genes: B1H58_03250 (A0A1W6B214)
  GMP + diphosphate = guanine + 5-phospho-alpha-D-ribose 1-diphosphate [RHEA:25424]
  IMP + diphosphate = hypoxanthine + 5-phospho-alpha-D-ribose 1-diphosphate [RHEA:17973]

Sub-pathway: IMP from inosine
Step 1 of 1: inosine kinase (EC 2.7.1.73). Genes: gsk (B1H58_01680, A0A1W6B170)
  guanosine + ATP = GMP + ADP + H(+) [RHEA:27710]
  inosine + ATP = IMP + ADP + H(+) [RHEA:21140]
